Organism: Porphyrobacter LM 6, genome GCF_001720465.1 (Alphaproteobacteria); 10 of 18 orthologous groups of one pathway present.

- GlpA, Glycerol-3-phosphate dehydrogenase (COG0578; EC 1.1.5.3): BG023_RS05695 (WP_069311161.1, 497 aa)
  a quinone + sn-glycerol 3-phosphate = dihydroxyacetone phosphate + a quinol
- GpsA, Glycerol-3-phosphate dehydrogenase (COG0240; EC 1.1.1.94): BG023_RS12265 (WP_069310706.1, 338 aa)
  (1) sn-glycerol 3-phosphate + NAD(+) = dihydroxyacetone phosphate + NADH + H(+). (2) sn-glycerol 3-phosphate + NADP(+) = dihydroxyacetone phosphate + NADPH + H(+)
- LldD, Isopentenyl-diphosphate delta-isomerase (COG1304; EC 5.3.3.2): BG023_RS08970 (WP_069310135.1, 382 aa), BG023_RS12305 (WP_069310712.1, 388 aa)
  isopentenyl diphosphate = dimethylallyl diphosphate
- Dxr, 1-deoxy-D-xylulose 5-phosphate reductoisomerase (COG0743; EC 1.1.1.267): BG023_RS07820 (WP_069309962.1, 388 aa)
  2-C-methyl-D-erythritol 4-phosphate + NADP(+) = 1-deoxy-D-xylulose 5-phosphate + NADPH + H(+)
- IspA, Geranylgeranyl pyrophosphate synthase (COG0142; EC 2.5.1.10): BG023_RS07655 (WP_069309934.1, 336 aa), BG023_RS09040 (WP_069311240.1, 303 aa)
  isopentenyl diphosphate + (2E)-geranyl diphosphate = (2E,6E)-farnesyl diphosphate + diphosphate
- IspD, 2-C-methyl-D-erythritol 4-phosphate cytidylyltransferase (COG1211; EC 2.7.7.60): BG023_RS09700 (WP_069310266.1, 386 aa)
  2-C-methyl-D-erythritol 4-phosphate + CTP + H(+) = 4-CDP-2-C-methyl-D-erythritol + diphosphate
- IspE, 4-diphosphocytidyl-2-C-methyl-D-erythritol 2-phosphate synthase (COG1947; EC 2.7.1.148): BG023_RS10230 (WP_069310361.1, 271 aa)
  4-CDP-2-C-methyl-D-erythritol + ATP = 4-CDP-2-C-methyl-D-erythritol 2-phosphate + ADP + H(+)
- IspF, 2-C-methyl-D-erythritol 2,4-cyclodiphosphate synthase (COG0245; EC 4.6.1.12): BG023_RS09700 (WP_069310266.1, 386 aa)
  4-CDP-2-C-methyl-D-erythritol 2-phosphate = 2-C-methyl-D-erythritol 2,4-cyclic diphosphate + CMP
- IspG, 4-hydroxy-3-methylbut-2-enyl diphosphate synthase IspG/GcpE (COG0821; EC 1.17.7.1;EC 1.17.7.3): BG023_RS03985 (WP_069309317.1, 384 aa)
  (2E)-4-hydroxy-3-methylbut-2-enyl diphosphate + 2 oxidized [2Fe-2S]-[ferredoxin] + H2O = 2-C-methyl-D-erythritol 2,4-cyclic diphosphate + 2 reduced [2Fe-2S]-[ferredoxin] + H(+); (2E)-4-hydroxy-3-methylbut-2-enyl diphosphate + oxidized [flavodoxin] + H2O + 2 H(+) = 2-C-methyl-D-erythritol 2,4-cyclic diphosphate + reduced [flavodoxin]
- IspH, 4-Hydroxy-3-methylbut-2-enyl diphosphate reductase IspH (COG0761; EC 1.17.7.4): BG023_RS06105 (WP_069309668.1, 325 aa)
  (1) isopentenyl diphosphate + 2 oxidized [2Fe-2S]-[ferredoxin] + H2O = (2E)-4-hydroxy-3-methylbut-2-enyl diphosphate + 2 reduced [2Fe-2S]-[ferredoxin] + 2 H(+). (2) dimethylallyl diphosphate + 2 oxidized [2Fe-2S]-[ferredoxin] + H2O = (2E)-4-hydroxy-3-methylbut-2-enyl diphosphate + 2 reduced [2Fe-2S]-[ferredoxin] + 2 H(+)
Not found in this genome: DAK1 (COG2376), GldA (COG0371), PksG (COG3425), HMG1 (COG1257), ERG12 (COG1577), ERG8 (COG3890), MVD1 (COG3407), Idi (COG1443)

Pathway or system: Isoprenoid biosynthesis.
